Terpenoid backbone biosynthesis - Ectopseudomonas oleovorans
KEGG pathway ppse00900
Organism: Ectopseudomonas oleovorans (Prokaryotes > Bacteria > other Gammaproteobacteria > Ectopseudomonas)
The steps and any description are KEGG's general ones. This genome's genes are matched to them by orthology.
Class: Metabolism > Metabolism of terpenoids and polyketides

Terpenoids, also known as isoprenoids, are a large class of natural products consisting of isoprene (C5) units. There are two biosynthetic pathways, the mevalonate pathway and the non-mevalonate pathway or the MEP/DOXP pathway, for the terpenoid building blocks: isopentenyl diphosphate (IPP) and dimethylallyl diphosphate (DMAPP). The action of prenyltransferases then generates higher-order building blocks: geranyl diphosphate (GPP), farsenyl diphosphate (FPP), and geranylgeranyl diphosphate (GGPP), which are the precursors of monoterpenoids (C10), sesquiterpenoids (C15), and diterpenoids (C20), respectively. Condensation of these building blocks gives rise to the precursors of sterols (C30) and carotenoids (C40). The MEP/DOXP pathway is absent in higher animals and fungi, but in green plants the MEP/DOXP and mevalonate pathways co-exist in separate cellular compartments. The MEP/DOXP pathway, operating in the plastids, is responsible for the formation of essential oil monoterpenes and linalyl acetate, some sesquiterpenes, diterpenes, and carotenoids and phytol. The mevalonate pathway, operating in the cytosol, gives rise to triterpenes, sterols, and most sesquiterpenes.

## C5 isoprenoid biosynthesis, non-mevalonate pathway (module M00096, partly present)
(1) D-Glyceraldehyde 3-phosphate + Pyruvate <=> 1-Deoxy-D-xylulose 5-phosphate. Pyruvate + D-Glyceraldehyde 3-phosphate <=> 1-Deoxy-D-xylulose 5-phosphate + CO2 (R05636, EC 2.2.1.7). Catalysed by 1-deoxy-D-xylulose-5-phosphate synthase: dxs (BN5_3633).
(2) 1-Deoxy-D-xylulose 5-phosphate => 2-C-Methyl-D-erythritol 4-phosphate. 2-C-Methyl-D-erythritol 4-phosphate + NADP+ <=> 1-Deoxy-D-xylulose 5-phosphate + NADPH + H+ (R05688, EC 1.1.1.267). Catalysed by 1-deoxy-D-xylulose-5-phosphate reductoisomerase: dxr (BN5_2828).
(3) 2-C-Methyl-D-erythritol 4-phosphate => 4-(Cytidine 5'-diphospho)-2-C-methyl-D-erythritol. 2-C-Methyl-D-erythritol 4-phosphate + CTP <=> 4-(Cytidine 5'-diphospho)-2-C-methyl-D-erythritol + Diphosphate (R05633, EC 2.7.7.60). Catalysed by 2-C-methyl-D-erythritol 4-phosphate cytidylyltransferase: ispD (BN5_2812).
(4) 4-(Cytidine 5'-diphospho)-2-C-methyl-D-erythritol => 2-Phospho-4-(cytidine 5'-diphospho)-2-C-methyl-D-erythritol. 4-(Cytidine 5'-diphospho)-2-C-methyl-D-erythritol + ATP <=> 2-Phospho-4-(cytidine 5'-diphospho)-2-C-methyl-D-erythritol + ADP (R05634, EC 2.7.1.148). Catalysed by 4-diphosphocytidyl-2-C-methyl-D-erythritol kinase: BN5_3368.
(5) 2-Phospho-4-(cytidine 5'-diphospho)-2-C-methyl-D-erythritol => 2-C-Methyl-D-erythritol 2,4-cyclodiphosphate. 2-Phospho-4-(cytidine 5'-diphospho)-2-C-methyl-D-erythritol <=> 2-C-Methyl-D-erythritol 2,4-cyclodiphosphate + CMP (R05637, EC 4.6.1.12). Catalysed by 2-C-methyl-D-erythritol 2,4-cyclodiphosphate synthase: ispF (BN5_2807).
(6) 2-C-Methyl-D-erythritol 2,4-cyclodiphosphate => 1-Hydroxy-2-methyl-2-butenyl 4-diphosphate. 2-C-Methyl-D-erythritol 2,4-cyclodiphosphate + 2 Reduced ferredoxin <=> 1-Hydroxy-2-methyl-2-butenyl 4-diphosphate + H2O + 2 Oxidized ferredoxin (R08689, EC 1.17.7.1). Catalysed by (E)-4-hydroxy-3-methylbut-2-enyl-diphosphate synthase: ispG (BN5_3257). Alternatively: 1-Hydroxy-2-methyl-2-butenyl 4-diphosphate + H2O + Oxidized flavodoxin <=> 2-C-Methyl-D-erythritol 2,4-cyclodiphosphate + Reduced flavodoxin (R10859, EC 1.17.7.3). Catalysed by (E)-4-hydroxy-3-methylbut-2-enyl-diphosphate synthase: ispG.
(7) 1-Hydroxy-2-methyl-2-butenyl 4-diphosphate => Isopentenyl diphosphate. 1-Hydroxy-2-methyl-2-butenyl 4-diphosphate + 2 Reduced ferredoxin + 2 H+ <=> Isopentenyl diphosphate + 2 Oxidized ferredoxin + H2O (R05884, EC 1.17.7.4). Catalysed by 4-hydroxy-3-methylbut-2-en-1-yl diphosphate reductase: BN5_3424.
(8) Isopentenyl diphosphate <=> Dimethylallyl diphosphate. Reaction R01123. No gene is listed for this step.

## C10-C20 isoprenoid biosynthesis, bacteria (module M00364, partly present)
(1) Dimethylallyl diphosphate + Isopentenyl diphosphate => Geranyl diphosphate. Dimethylallyl diphosphate + Isopentenyl diphosphate <=> Diphosphate + Geranyl diphosphate (R01658, EC 2.5.1.1). Catalysed by geranylgeranyl diphosphate synthase, type II: BN5_3630.
(2) Geranyl diphosphate + Isopentenyl diphosphate => trans,trans-Farnesyl diphosphate. Geranyl diphosphate + Isopentenyl diphosphate <=> Diphosphate + trans,trans-Farnesyl diphosphate (R02003, EC 2.5.1.10). Catalysed by geranylgeranyl diphosphate synthase, type II: BN5_3630.
(3) trans,trans-Farnesyl diphosphate + Isopentenyl diphosphate => Geranylgeranyl diphosphate. trans,trans-Farnesyl diphosphate + Isopentenyl diphosphate <=> Diphosphate + Geranylgeranyl diphosphate (R02061, EC 2.5.1.29). Catalysed by geranylgeranyl diphosphate synthase, type II: BN5_3630.

## Further reactions
  Acetyl-CoA <=> Acetoacetyl-CoA. 2 Acetyl-CoA <=> CoA + Acetoacetyl-CoA (R00238, EC 2.3.1.9). Catalysed by acetyl-CoA C-acetyltransferase: atoB1 (BN5_2238), atoB3 (BN5_2262), BN5_0876, phaA3 (BN5_4104), atoB5 (BN5_3309).
  trans-Anhydromevalonate 5-phosphate => Isopentenyl phosphate. trans-Anhydromevalonate 5-phosphate <=> Isopentenyl phosphate + CO2 (R12895, EC 4.1.1.126). Catalysed by flavin prenyltransferase: BN5_3596.
  1-Hydroxy-2-methyl-2-butenyl 4-diphosphate => Dimethylallyl diphosphate. Dimethylallyl diphosphate + 2 Oxidized ferredoxin + H2O <=> 1-Hydroxy-2-methyl-2-butenyl 4-diphosphate + 2 Reduced ferredoxin + 2 H+ (R08210, EC 1.17.7.4). Catalysed by 4-hydroxy-3-methylbut-2-en-1-yl diphosphate reductase: BN5_3424.
  trans,trans-Farnesyl diphosphate => di-trans,poly-cis-Undecaprenyl diphosphate. trans,trans-Farnesyl diphosphate + 8 Isopentenyl diphosphate <=> di-trans,poly-cis-Undecaprenyl diphosphate + 8 Diphosphate (R06447, EC 2.5.1.31). Catalysed by undecaprenyl diphosphate synthase: uppS (BN5_2830).
  trans,trans-Farnesyl diphosphate => all-trans-Octaprenyl diphosphate. trans,trans-Farnesyl diphosphate + 5 Isopentenyl diphosphate <=> all-trans-Octaprenyl diphosphate + 5 Diphosphate (R09248, EC 2.5.1.90). Catalysed by octaprenyl-diphosphate synthase: ispB (BN5_0854).

## Compounds on the reference map, across all species
Pyruvate; Acetyl-CoA; D-Glyceraldehyde 3-phosphate; Isopentenyl diphosphate; Dimethylallyl diphosphate; Acetoacetyl-CoA; Geranyl diphosphate; Geranylgeranyl diphosphate; (S)-3-Hydroxy-3-methylglutaryl-CoA; (R)-Mevalonate; trans,trans-Farnesyl diphosphate; (R)-5-Phosphomevalonate; (2E,6E)-Farnesol; (R)-5-Diphosphomevalonate; all-trans-Hexaprenyl diphosphate; cis-1,4-Polyisoprene; 2-trans,6-trans-Farnesal; all-trans-Nonaprenyl diphosphate; all-trans-Octaprenyl diphosphate; all-trans-Heptaprenyl diphosphate; Protein C-terminal S-farnesyl-L-cysteine; di-trans,poly-cis-Undecaprenyl diphosphate; Protein C-terminal S-farnesyl-L-cysteine methyl ester; Phytyl diphosphate; ditrans,polycis-Polyprenyl diphosphate; Polyprenol; 2-C-Methyl-D-erythritol 4-phosphate; 4-(Cytidine 5'-diphospho)-2-C-methyl-D-erythritol; 2-Phospho-4-(cytidine 5'-diphospho)-2-C-methyl-D-erythritol; 1-Deoxy-D-xylulose 5-phosphate; 2-C-Methyl-D-erythritol 2,4-cyclodiphosphate; 1-Hydroxy-2-methyl-2-butenyl 4-diphosphate; Isoprene; 2-cis,6-trans-Farnesyl diphosphate; all-trans-Decaprenyl diphosphate; trans,octacis-Decaprenyl diphosphate; Farnesylcysteine; 2-cis,6-cis-Farnesyl diphosphate; tritrans,heptacis-Undecaprenyl diphosphate; trans,polycis-Polyprenyl diphosphate; S-Farnesyl protein; trans,trans-Farnesyl phosphate; Isopentenyl phosphate; (R)-Mevalonate 3-phosphate; (R)-Mevalonate 3,5-bisphosphate; trans-Anhydromevalonate 5-phosphate

## Related pathways
  Glycolysis / Gluconeogenesis; Ubiquinone and other terpenoid-quinone biosynthesis; Cysteine and methionine metabolism
